Exchange/demand reaction in Bacillus nealsonii AAU1
Subsystem of AGORA2 Bacillus nealsonii AAU1, a genome-scale metabolic model of Bacillus nealsonii AAU1, version 2.01. It holds 200 reactions and 135 genes.

reaction | equation | compartment | EC | gene rule | PMID
DM_atp_c_: Demand for ATP, Cytosolic | ATP + H2O => ADP + H+ + phosphate | cytosol | - | - | -
dreplication: DNA replication | => DNA replication | cytosol | - | g.31084.CDS.3967 and (g.31084.CDS.1575 or g.31084.CDS.1678) and g.31084.CDS.709 and g.31084.CDS.2683 and g.31084.CDS.966 and g.31084.CDS.4139 and g.31084.CDS.407 and g.31084.CDS.4318 and g.31084.CDS.4910 and (g.31084.CDS.992 or g.31084.CDS.4157) and g.31084.CDS.2522 and g.31084.CDS.948 and g.31084.CDS.5125 and g.31084.CDS.3006 and g.31084.CDS.2385 and g.31084.CDS.827 and g.31084.CDS.432 and (g.31084.CDS.1670 or g.31084.CDS.883 or g.31084.CDS.4025) and g.31084.CDS.440 and g.31084.CDS.2961 and (g.31084.CDS.3028 or g.31084.CDS.291 or g.31084.CDS.2563 or g.31084.CDS.702) and g.31084.CDS.4050 and g.31084.CDS.3622 | -
pbiosynthesis: Protein biosynthesis | => Protein biosynthesis | cytosol | - | g.31084.CDS.4620 and g.31084.CDS.4289 and (g.31084.CDS.1581 or g.31084.CDS.3171) and (g.31084.CDS.1380 or g.31084.CDS.1806 or g.31084.CDS.4700) and g.31084.CDS.4993 and g.31084.CDS.163 and g.31084.CDS.1247 and g.31084.CDS.5134 and g.31084.CDS.4021 and g.31084.CDS.265 and g.31084.CDS.401 and g.31084.CDS.565 and g.31084.CDS.4478 and g.31084.CDS.2568 and g.31084.CDS.1830 and g.31084.CDS.4833 and g.31084.CDS.490 and g.31084.CDS.2131 and g.31084.CDS.4375 and g.31084.CDS.777 and (g.31084.CDS.978 or g.31084.CDS.4786 or g.31084.CDS.3262) and g.31084.CDS.4150 and g.31084.CDS.4589 and (g.31084.CDS.468 or g.31084.CDS.931) and g.31084.CDS.1911 and g.31084.CDS.4852 and g.31084.CDS.4428 and g.31084.CDS.1711 and (g.31084.CDS.2718 or g.31084.CDS.4126) and (g.31084.CDS.244 or g.31084.CDS.308) and g.31084.CDS.2414 and g.31084.CDS.4061 and g.31084.CDS.4191 and g.31084.CDS.4581 and g.31084.CDS.2920 and (g.31084.CDS.1374 or g.31084.CDS.1354) and g.31084.CDS.4023 and g.31084.CDS.4808 and (g.31084.CDS.3450 or g.31084.CDS.4592 or g.31084.CDS.3782) and g.31084.CDS.4153 and g.31084.CDS.450 and g.31084.CDS.4170 and g.31084.CDS.4570 and (g.31084.CDS.4952 or g.31084.CDS.4834) and g.31084.CDS.4785 and g.31084.CDS.2755 and g.31084.CDS.2294 and g.31084.CDS.776 and g.31084.CDS.566 and g.31084.CDS.441 and unknown gene and g.31084.CDS.4351 and g.31084.CDS.196 and g.31084.CDS.4990 and g.31084.CDS.4319 and g.31084.CDS.4883 and g.31084.CDS.4844 and g.31084.CDS.4621 and g.31084.CDS.4774 and g.31084.CDS.2700 and (g.31084.CDS.4678 or g.31084.CDS.4832 or g.31084.CDS.4253) and g.31084.CDS.4310 and g.31084.CDS.4729 and g.31084.CDS.4926 and g.31084.CDS.4047 and (g.31084.CDS.2369 or g.31084.CDS.2677) and g.31084.CDS.4937 and (g.31084.CDS.2250 or g.31084.CDS.406) and g.31084.CDS.4288 and g.31084.CDS.1251 and g.31084.CDS.1164 and g.31084.CDS.4759 and g.31084.CDS.2331 and g.31084.CDS.1866 and g.31084.CDS.4492 and g.31084.CDS.4800 and g.31084.CDS.4130 | -
rtranscription: RNA transcription | => RNA transcription | cytosol | - | g.31084.CDS.917 and g.31084.CDS.972 and g.31084.CDS.201 and g.31084.CDS.768 and unknown gene and g.31084.CDS.2748 and g.31084.CDS.4411 and g.31084.CDS.4484 and g.31084.CDS.2860 and g.31084.CDS.877 and g.31084.CDS.325 and g.31084.CDS.4013 and (g.31084.CDS.3256 or g.31084.CDS.4517) | -
Boundary reactions, cytosol, leaves the system: 2-(Hydroxymethyl)phenol; 4-Hydroxy-benzyl alcohol; 5-deoxyribose; 5-Methylthio-D-ribose; Hydroquinone; Sodium; L-homocysteine; teichuronic acid (GlcA + GalNac, 45 repeating unit); [ThiS protein].
Boundary reactions, cytosol, both ways: 4,5-dihydroxy-2,3-pentanedione; Produced biomass; Peptidoglycan polymer (n-1 subunits); Thiocarboxy-[ThiS protein].
Boundary reactions, extracellular space, both ways: 1,2-Diacyl-sn-glycerol (dioctadecanoyl, n-C18:0); (S)-propane-1,2-diol; meso-2,6-Diaminoheptanedioate; (3,4-dihydroxyphenyl)acetate; L-dopa; 3-Hydroxyphenylacetate; 4-Aminobenzoate; 4-Amino-5-hydroxymethyl-2-methylpyrimidine; 4-hydroxybenzoate; (4-hydroxyphenyl)acetaldehyde; 5-hydroxy-L-tryptophan; 7-Aminoclonazepam; L-cysteate(1-); L-arabinitol; Acetate; Acetaldehyde; N-acetyl-D-glucosamine; Adenosine; Adenosylcobalamin; 2-Oxoglutarate; D-alanine; L-alanine; L-alanyl-L-aspartate; L-alanyl-L-glutamine; L-alanyl-L-glutamate; L-alanylglycine; L-alanyl-L-histidine; L-alanyl-L-leucine; L-alanyl-L-threonine; Allantoin; 7-Amino Nitrozepam; L-arabinose; Arabinotriose; Arbutin; L-arginine; Arsenobetaine; arsenite; arsenate; L-aspartate; Biotin; butanesulfonate; benzoate; Benzamide; calcium(2+); Cob(I)alamin; Cob(II)alamin; Cadmium; cellobiose; L-cysteinylglycine; Chloramphenicol; Chloride; Carbon dioxide; Co2+; chromate; cytosine; crotonobetaine; Cu2+; Cytidine; Clonazepam; 2-deoxyadenosine; Deoxycytidine; Dextrin; Gemcitabine; 2,2-Difluorodeoxyuridine; Deoxyguanosine; Deoxyinosine; Dopamine; Deoxyuridine; ethanesulfonate; Ethanol; Fe2+; Fe3+; Folate; Formate; D-Fructose; D-Galactose; galactitol; D-Glucosamine; gamma-butyrobetaine; glycolaldehyde; D-glucose; D-gluconate; L-glutamate; Glycine; Glycyl-L-asparagine; Glycyl-L-aspartate; glycine betaine; Glycerol; Glycerol 3-phosphate; Gly-Cys; Glycyl-L-glutamine; Glycyl-L-glutamate; Glycylleucine; Glycyl-L-methionine; Glycylphenylalanine; Glycylproline; Glycyl-L-tyrosine; Guanine; proton; Water; hexanesulfonate; Hg2+; Hypoxanthine; L-isoleucine; myo-inositol; Inosine; Isethionic acid; potassium; L-lactate; Lactulose; Lactose; L-leucine; L-lysine; L-Lyxose; Maltose; Maltohexaose; maltotriose; D-Mannose; mannotriose (beta-1,4); Melibiose; D-Methionine; L-methionine; L-methionyl-L-alanine; L-Methionine Sulfoxide; magnesium; Mn2+; D-Mannitol; Molybdate; 3-(n-Morpholino)Propanesulfonic Acid; Menaquinone 8; methanesulfonate; Sodium; Nicotinate; Nitrosochloramphenicol; Ammonium; Nitrite; Nitrazepam, Benzalin, Neozepam; O2; Ornithine; oxalate(2-); Lead; p-Cresol; L-phenylalanine; Protoheme; hydrogenphosphate; (R)-Pantothenate; Diphosphate; L-proline; Putrescine; Pyridoxamine.
Boundary reactions, extracellular space, both ways: Pyridoxal; Pyridoxine; R406; R788 (Fostamatinib); Raffinose; Riboflavin; L-Rhamnose; Salicin; D-glucitol; D-serine; L-serine; sulfate; Spermidine; Serotonin; starch, structure 1 (1,6-{7[1,4-Glc], 4[1,4-Glc]}); starch, structure 2 (1,6-{2[1,4-Glc], [1,4-Glc]}); Stachyose; Succinate; Sucrose; sulfoacetate; Taurine; Thiamin; Thymidine; Trehalose; Tryptamine; thiosulfate(2-); D-Turanose; uracil; Uridine; L-valine; Xanthine; aldehydo-D-xylose; Zinc.